Riboflavin/FAD biosynthesis in Deinococcus radiodurans R1 ATCC 13939 DSM 20539

Genome GCF_000008565.1 (Deinococcota); 7 of 12 orthologous groups present.

- ribA, GTP cyclohydrolase II (COG0807; EC 3.5.4.25): DR_RS00800 (WP_027480188.1, 400 aa)
  GTP + 4 H2O = 2,5-diamino-6-hydroxy-4-(5-phosphoribosylamino)-pyrimidine + formate + 2 phosphate + 3 H(+)
- RibD1, Diaminohydroxyphosphoribosylaminopyrimidine deaminase (COG0117; EC 3.5.4.26): DR_RS00790 (WP_010886799.1, 357 aa)
  2,5-diamino-6-hydroxy-4-(5-phosphoribosylamino)-pyrimidine + H2O + H(+) = 5-amino-6-(5-phospho-D-ribosylamino)uracil + NH4(+)
- RibD2, 5-amino-6-(5-phosphoribosylamino)uracil reductase (COG1985; EC 1.1.1.193): DR_RS00790 (WP_010886799.1, 357 aa)
  5-amino-6-(5-phospho-D-ribitylamino)uracil + NADP(+) = 5-amino-6-(5-phospho-D-ribosylamino)uracil + NADPH + H(+)
- RibB, 3,4-dihydroxy-2-butanone 4-phosphate synthase (COG0108; EC 4.1.99.12): DR_RS00800 (WP_027480188.1, 400 aa)
  D-ribulose 5-phosphate = (2S)-2-hydroxy-3-oxobutyl phosphate + formate + H(+)
- RibE, 6,7-dimethyl-8-ribityllumazine synthase (COG0054; EC 2.5.1.78): DR_RS00805 (WP_010886802.1, 155 aa)
  (2S)-2-hydroxy-3-oxobutyl phosphate + 5-amino-6-(D-ribitylamino)uracil = 6,7-dimethyl-8-(1-D-ribityl)lumazine + phosphate + 2 H2O + H(+)
- RibC, Riboflavin synthase (COG0307; EC 2.5.1.9): DR_RS00795 (WP_010886800.1, 214 aa)
  2 6,7-dimethyl-8-(1-D-ribityl)lumazine + H(+) = 5-amino-6-(D-ribitylamino)uracil + riboflavin
- RibF1, FAD synthase (COG0196; EC 2.7.7.2): DR_RS05195 (WP_010887651.1, 297 aa)
  FMN + ATP + H(+) = FAD + diphosphate
Not found in this genome: gch3 (COG2429), ArfB (COG1402), RibCA (COG1731), RifK (COG1339), RibL (COG0615)
